2-deoxy-D-ribose 1-phosphate degradation in Carnobacterium maltaromaticum LMA28

Class: Carbohydrate degradation. Proteins placed by automatic annotation (unreviewed entries).

Sub-pathway: D-glyceraldehyde 3-phosphate and acetaldehyde from 2-deoxy-alpha-D-ribose 1-phosphate
Step 2 of 2: deoxyribose-phosphate aldolase (EC 4.1.2.4). Genes: deoC (BN424_2822, K8E6K1), deoC (BN424_1803, R7RTL0)
  2-deoxy-D-ribose 5-phosphate = D-glyceraldehyde 3-phosphate + acetaldehyde [RHEA:12821]
